1,6-anhydro-N-acetylmuramate degradation in Bowdeniella nasicola

Class: Amino-sugar metabolism. Proteins placed by automatic annotation (unreviewed entries).

Member: anhydro-N-acetylmuramic acid kinase (EC 2.7.1.170). Genes: anmK (SAMN02910418_01382, A0A1H4AAE7)
  1,6-anhydro-N-acetyl-beta-muramate + ATP + H2O = N-acetyl-D-muramate 6-phosphate + ADP + H(+) [RHEA:24952]
